IMP biosynthesis via de novo pathway in Corynebacterium timonense

Class: Purine metabolism. Proteins placed by automatic annotation (unreviewed entries).

Sub-pathway: IMP from 5-formamido-1-(5-phospho-D-ribosyl)imidazole-4-carboxamide
Step 1 of 1: IMP cyclohydrolase (EC 3.5.4.10); phosphoribosylaminoimidazolecarboxamide formyltransferase (EC 2.1.2.3). Genes: purH (SAMN04488539_1425, A0A1H1R6A8)
  IMP + H2O = 5-formamido-1-(5-phospho-D-ribosyl)imidazole-4-carboxamide [RHEA:18445]
  (6R)-10-formyltetrahydrofolate + 5-amino-1-(5-phospho-beta-D-ribosyl)imidazole-4-carboxamide = 5-formamido-1-(5-phospho-D-ribosyl)imidazole-4-carboxamide + (6S)-5,6,7,8-tetrahydrofolate [RHEA:22192]

Sub-pathway: N(1)-(5-phospho-D-ribosyl)glycinamide from 5-phospho-alpha-D-ribose 1-diphosphate
Step 1 of 2: amidophosphoribosyltransferase (EC 2.4.2.14). Genes: purF (SAMN04488539_0128, A0A1H1LA13)
  5-phospho-beta-D-ribosylamine + L-glutamate + diphosphate = 5-phospho-alpha-D-ribose 1-diphosphate + L-glutamine + H2O [RHEA:14905]
Step 2 of 2: phosphoribosylamine--glycine ligase (EC 6.3.4.13). Genes: purD (SAMN04488539_0113, A0A1H1L9E7)
  5-phospho-beta-D-ribosylamine + glycine + ATP = N(1)-(5-phospho-beta-D-ribosyl)glycinamide + ADP + phosphate + H(+) [RHEA:17453]

Sub-pathway: N(2)-formyl-N(1)-(5-phospho-D-ribosyl)glycinamide from N(1)-(5-phospho-D-ribosyl)glycinamide (10-formyl THF route)
Step 1 of 1: phosphoribosylglycinamide formyltransferase 1 (EC 2.1.2.2). Genes: purN (SAMN04488539_1426, A0A1H1R6R0)
  N(1)-(5-phospho-beta-D-ribosyl)glycinamide + (6R)-10-formyltetrahydrofolate = N(2)-formyl-N(1)-(5-phospho-beta-D-ribosyl)glycinamide + (6S)-5,6,7,8-tetrahydrofolate + H(+) [RHEA:15053]

Sub-pathway: 5-amino-1-(5-phospho-D-ribosyl)imidazole from N(2)-formyl-N(1)-(5-phospho-D-ribosyl)glycinamide
Step 1 of 2: phosphoribosylformylglycinamidine synthase (EC 6.3.5.3). Genes: purS (SAMN04488539_0123, A0A1H1L9W9), purL (SAMN04488539_0125, A0A1H1LAA5)
  N(2)-formyl-N(1)-(5-phospho-beta-D-ribosyl)glycinamide + L-glutamine + ATP + H2O = 2-formamido-N(1)-(5-O-phospho-beta-D-ribosyl)acetamidine + L-glutamate + ADP + phosphate + H(+) [RHEA:17129]
Step 1 of 2: phosphoribosylformylglycinamidine synthase (EC 6.3.5.3); glutaminase (EC 3.5.1.2). Genes: purQ (SAMN04488539_0124, A0A1H1LAC8)
  N(2)-formyl-N(1)-(5-phospho-beta-D-ribosyl)glycinamide + L-glutamine + ATP + H2O = 2-formamido-N(1)-(5-O-phospho-beta-D-ribosyl)acetamidine + L-glutamate + ADP + phosphate + H(+) [RHEA:17129]
  L-glutamine + H2O = L-glutamate + NH4(+) [RHEA:15889]
Step 2 of 2: phosphoribosylformylglycinamidine cyclo-ligase (EC 6.3.3.1). Genes: purM (SAMN04488539_0129, A0A1H1LC94)
  2-formamido-N(1)-(5-O-phospho-beta-D-ribosyl)acetamidine + ATP = 5-amino-1-(5-phospho-beta-D-ribosyl)imidazole + ADP + phosphate + H(+) [RHEA:23032]

Sub-pathway: 5-amino-1-(5-phospho-D-ribosyl)imidazole-4-carboxylate from 5-amino-1-(5-phospho-D-ribosyl)imidazole (N5-CAIR route)
Step 1 of 2: 5-(carboxyamino)imidazole ribonucleotide synthase (EC 6.3.4.18). Genes: purK (SAMN04488539_1589, A0A1H1RUS7)
  5-amino-1-(5-phospho-beta-D-ribosyl)imidazole + hydrogencarbonate + ATP = 5-carboxyamino-1-(5-phospho-D-ribosyl)imidazole + ADP + phosphate + 2 H(+) [RHEA:19317]
Step 2 of 2: 5-(carboxyamino)imidazole ribonucleotide mutase (EC 5.4.99.18). Genes: purE (SAMN04488539_1588, A0A1H1RUL1)
  5-carboxyamino-1-(5-phospho-D-ribosyl)imidazole + H(+) = 5-amino-1-(5-phospho-D-ribosyl)imidazole-4-carboxylate [RHEA:13193]

Sub-pathway: 5-amino-1-(5-phospho-D-ribosyl)imidazole-4-carboxamide from 5-amino-1-(5-phospho-D-ribosyl)imidazole-4-carboxylate
Step 1 of 2: phosphoribosylaminoimidazolesuccinocarboxamide synthase (EC 6.3.2.6). Genes: purC (SAMN04488539_0116, A0A1H1L9M9)
  5-amino-1-(5-phospho-D-ribosyl)imidazole-4-carboxylate + L-aspartate + ATP = (2S)-2-[5-amino-1-(5-phospho-beta-D-ribosyl)imidazole-4-carboxamido]succinate + ADP + phosphate + 2 H(+) [RHEA:22628]
Step 2 of 2: adenylosuccinate lyase (EC 4.3.2.2). Genes: SAMN04488539_0114 (A0A1H1L8Z3)
  N(6)-(1,2-dicarboxyethyl)-AMP = fumarate + AMP [RHEA:16853]
  (2S)-2-[5-amino-1-(5-phospho-beta-D-ribosyl)imidazole-4-carboxamido]succinate = 5-amino-1-(5-phospho-beta-D-ribosyl)imidazole-4-carboxamide + fumarate [RHEA:23920]
